# Protein modification > acetylation > NatA/NatE N-terminal acetylase complexes > NatA catalytic component NAA10

Organism: Physcomitrium patens
Source: MapMan bin assignment (MapMan store resource 542)

Genes assigned to this bin (2):
- pp3c18_3810v3.1
- pp3c7_5970v3.1

Identifier: 18.2.1.1
Parent bin: Protein modification > acetylation > NatA/NatE N-terminal acetylase complexes
